Organism: Chromobacterium violaceum ATCC 12472. Proteins placed by automatic annotation (unreviewed entries).

Member: lipid IVA 3-deoxy-D-manno-octulosonic acid transferase (EC 2.4.99.12). Genes: CV_0225 (Q7P1I8)
  lipid IVA (E. coli) + CMP-3-deoxy-beta-D-manno-octulosonate = alpha-Kdo-(2->6)-lipid IVA (E. coli) + CMP + H(+) [RHEA:28066]

Pathway: LPS core biosynthesis (bacterial outer membrane biogenesis) in Chromobacterium violaceum ATCC 12472.
